beta-Lactam resistance - Plesiomonas shigelloides
KEGG pathway pshi01501
Organism: Plesiomonas shigelloides (Prokaryotes > Bacteria > Enterobacteria > Plesiomonas)
Projected from a reference pathway through KEGG orthologs, so not all of it need apply to this organism.
Only part of this genome's gene assignments is listed here.
Class: Human Diseases > Drug resistance: antimicrobial

The beta-lactam antibiotics are the most widely used group of antibiotics, which exert their effect by interfering with the structural crosslinking of peptidoglycans in bacterial cell walls. Over the past decades, a rapid increase in the number of beta-lactam-resistant clinical isolates is observed. Bacterial resistance to beta-lactam antibiotics can be achieved by any of the following strategies: producing inactivating enzymes called beta-lactamases, altering the beta-lactam targets of penicillin-binding proteins (PBPs), reducing transport of beta-lactams into the periplasmic space via changes in porins, and using the mechanisms for exclusion of beta-lactams by way of efflux pumps. Resistance may result from intrinsic properties of organisms, through gene mutations, and through plasmid- and transposon-specified genes.

Interactions and regulation (reference wiring, genes placed by orthology)
* SAMEA2665130_0104 [acrR] represses expression of bepE_1/bepE_3 and oprM.
* pse4 inhibits beta-Lactam antibiotics.
* beta-Lactam antibiotics inhibits mrcA, ftsI_2, ftsI_1 and the complex of bepE_1/bepE_3 + tolC/oprM/SAMEA2665130_0322 [tolC].
* beta-Lactam antibiotics indirectly activates ampG and oppA group (oppA, mppA, oppB, oppC, gsiA_3, gsiA_4).
* oppA group indirectly activates nagZ.
* ampG indirectly activates nagZ.

Genes
* nagZ (SAMEA2665130_1832): Beta-hexosaminidase [K01207; EC 3.2.1.52]
* ftsI_1 (SAMEA2665130_0382): Peptidoglycan synthase FtsI precursor [K03587; EC 3.4.16.4]
* mrcA (SAMEA2665130_0215): Penicillin-binding protein 1A [K05366; EC 2.4.99.28, 3.4.16.4]
* ftsI_2 (SAMEA2665130_2243): Peptidoglycan synthase FtsI precursor [K05515; EC 3.4.16.4]
* ampG (SAMEA2665130_2276): MFS transporter, PAT family, beta-lactamase induction signal transducer AmpG [K08218]
* gsiA_4 (SAMEA2665130_1062): Glutathione import ATP-binding protein GsiA [K10823]
* SAMEA2665130_0322: type I secretion outer membrane protein, TolC family [K12340]
* tolC (SAMEA2665130_0422): Outer membrane protein tolC precursor [K12340]
* oppA (SAMEA2665130_1058): Periplasmic oligopeptide-binding protein precursor [K15580]
* mppA (SAMEA2665130_2549): Periplasmic murein peptide-binding protein precursor [K15580]
* oppB (SAMEA2665130_1059): Oligopeptide transport system permease protein oppB [K15581]
* oppC (SAMEA2665130_1060): Oligopeptide transport system permease protein oppC [K15582]
* gsiA_3 (SAMEA2665130_1061): Glutathione import ATP-binding protein GsiA [K15583]
* pse4 (SAMEA2665130_1459): Beta-lactamase PSE-4 precursor [K17836; EC 3.5.2.6]
* SAMEA2665130_0104: TetR/AcrR family transcriptional regulator, multidrug resistance operon repressor [K18136]
* bepE_1 (SAMEA2665130_0102): Efflux pump membrane transporter BepE [K18138]
* bepE_3 (SAMEA2665130_2251): Efflux pump membrane transporter BepE [K18138]
* oprM (SAMEA2665130_2250): Outer membrane protein oprM precursor [K18139]

Related pathways
* Peptidoglycan biosynthesis
